L-methionine biosynthesis via de novo pathway in Rhodnius neglectus

Class: Amino-acid biosynthesis. Proteins placed by automatic annotation (unreviewed entries).

Other members. Genes: A0A0P4VNH1
